# Protein homeostasis > ubiquitin-proteasome system > 26S proteasome > 20S core particle > beta-type components > component beta type-2

Organism: Eragrostis curvula
Source: MapMan bin assignment (PLAZA 5.0)

Genes assigned to this bin (4):
EJB05_04652, EJB05_04669, EJB05_33132, EJB05_33143

Identifier: 19.2.5.1.2.2
Parent bin: Protein homeostasis > ubiquitin-proteasome system > 26S proteasome > 20S core particle > beta-type components
